A KEGG organism pathway
Organism: Hungatella hathewayi (Prokaryotes > Bacteria > Clostridia > Hungatella)
Projected from a reference pathway through KEGG orthologs, so not all of it need apply to this organism.

Reactions:
- UDP-N-acetyl-alpha-D-glucosamine => UDP-N-acetyl-3-(1-carboxyvinyl)-D-glucosamine. Phosphoenolpyruvate + UDP-N-acetyl-alpha-D-glucosamine <=> UDP-N-acetyl-3-(1-carboxyvinyl)-D-glucosamine + Orthophosphate (R00660, EC 2.5.1.7). Catalysed by UDP-N-acetylglucosamine 1-carboxyvinyltransferase: NQ487_29025, murA (NQ487_11970).
- UDP-N-acetyl-3-(1-carboxyvinyl)-D-glucosamine => UDP-N-acetylmuramate. UDP-N-acetylmuramate + NAD+ <=> UDP-N-acetyl-3-(1-carboxyvinyl)-D-glucosamine + NADH + H+ (R03191, EC 1.3.1.98). Catalysed by UDP-N-acetylmuramate dehydrogenase: murB (NQ487_21305).
- UDP-N-acetylmuramate => UDP-N-acetylmuramoyl-L-alanine. ATP + UDP-N-acetylmuramate + L-Alanine <=> ADP + Orthophosphate + UDP-N-acetylmuramoyl-L-alanine (R03193, EC 6.3.2.8). Catalysed by UDP-N-acetylmuramate--alanine ligase: murC (NQ487_01380).
- UDP-N-acetylmuramoyl-L-alanine => UDP-N-acetylmuramoyl-L-alanyl-D-glutamate. ATP + UDP-N-acetylmuramoyl-L-alanine + D-Glutamate <=> ADP + Orthophosphate + UDP-N-acetylmuramoyl-L-alanyl-D-glutamate (R02783, EC 6.3.2.9). Catalysed by UDP-N-acetylmuramoylalanine--D-glutamate ligase: murD (NQ487_11960).
- UDPMurNAc(oyl-L-Ala-D-gamma-Glu-L-Lys-D-Ala-D-Ala) + di-trans,poly-cis-Undecaprenyl phosphate => MurAc(oyl-L-Ala-D-gamma-Glu-L-Lys-D-Ala-D-Ala)-diphospho-undecaprenol. UDPMurNAc(oyl-L-Ala-D-gamma-Glu-L-Lys-D-Ala-D-Ala) + di-trans,poly-cis-Undecaprenyl phosphate <=> UMP + MurAc(oyl-L-Ala-D-gamma-Glu-L-Lys-D-Ala-D-Ala)-diphospho-undecaprenol (R05629, EC 2.7.8.13). Catalysed by phospho-N-acetylmuramoyl-pentapeptide-transferase: mraY (NQ487_11955).
- MurAc(oyl-L-Ala-D-gamma-Glu-L-Lys-D-Ala-D-Ala)-diphospho-undecaprenol => Undecaprenyl-diphospho-N-acetylmuramoyl-(N-acetylglucosamine)-L-alanyl-gamma-D-glutamyl-L-lysyl-D-alanyl-D-alanine. MurAc(oyl-L-Ala-D-gamma-Glu-L-Lys-D-Ala-D-Ala)-diphospho-undecaprenol + UDP-N-acetyl-alpha-D-glucosamine <=> Undecaprenyl-diphospho-N-acetylmuramoyl-(N-acetylglucosamine)-L-alanyl-gamma-D-glutamyl-L-lysyl-D-alanyl-D-alanine + UDP (R05662, EC 2.4.1.227). Catalysed by UDP-N-acetylglucosamine--N-acetylmuramyl-(pentapeptide) pyrophosphoryl-undecaprenol N-acetylglucosamine transferase: NQ487_01615.
- UDP-N-acetylmuramoyl-L-alanyl-D-glutamate => UDP-N-acetylmuramoyl-L-alanyl-gamma-D-glutamyl-meso-2,6-diaminopimelate. ATP + UDP-N-acetylmuramoyl-L-alanyl-D-glutamate + meso-2,6-Diaminoheptanedioate <=> ADP + Orthophosphate + UDP-N-acetylmuramoyl-L-alanyl-gamma-D-glutamyl-meso-2,6-diaminopimelate (R02788, EC 6.3.2.13). Catalysed by UDP-N-acetylmuramoyl-L-alanyl-D-glutamate--2,6-diaminopimelate ligase: NQ487_15525.
- UDP-N-acetylmuramoyl-L-alanyl-D-glutamyl-6-carboxy-L-lysyl-D-alanyl-D-alanine + di-trans,poly-cis-Undecaprenyl phosphate => Undecaprenyl-diphospho-N-acetylmuramoyl-L-alanyl-D-glutamyl-meso-2,6-diaminopimeloyl-D-alanyl-D-alanine. UDP-N-acetylmuramoyl-L-alanyl-D-glutamyl-6-carboxy-L-lysyl-D-alanyl-D-alanine + di-trans,poly-cis-Undecaprenyl phosphate <=> UMP + Undecaprenyl-diphospho-N-acetylmuramoyl-L-alanyl-D-glutamyl-meso-2,6-diaminopimeloyl-D-alanyl-D-alanine (R05630, EC 2.7.8.13). Catalysed by phospho-N-acetylmuramoyl-pentapeptide-transferase: mraY.
- Undecaprenyl-diphospho-N-acetylmuramoyl-L-alanyl-D-glutamyl-meso-2,6-diaminopimeloyl-D-alanyl-D-alanine => Undecaprenyl-diphospho-N-acetylmuramoyl-(N-acetylglucosamine)-L-alanyl-D-glutamyl-meso-2,6-diaminopimeloyl-D-alanyl-D-alanine. Undecaprenyl-diphospho-N-acetylmuramoyl-L-alanyl-D-glutamyl-meso-2,6-diaminopimeloyl-D-alanyl-D-alanine + UDP-N-acetyl-alpha-D-glucosamine <=> Undecaprenyl-diphospho-N-acetylmuramoyl-(N-acetylglucosamine)-L-alanyl-D-glutamyl-meso-2,6-diaminopimeloyl-D-alanyl-D-alanine + UDP (R05032, EC 2.4.1.227). Catalysed by UDP-N-acetylglucosamine--N-acetylmuramyl-(pentapeptide) pyrophosphoryl-undecaprenol N-acetylglucosamine transferase: NQ487_01615.
- UDP-N-acetyl-3-(1-carboxyvinyl)-D-glucosamine => UDP-N-acetylmuramate. UDP-N-acetylmuramate + NADP+ <=> UDP-N-acetyl-3-(1-carboxyvinyl)-D-glucosamine + NADPH + H+ (R03192, EC 1.3.1.98). Catalysed by UDP-N-acetylmuramate dehydrogenase: murB.
- D-Alanine <=> D-Alanyl-D-alanine. ATP + 2 D-Alanine <=> ADP + Orthophosphate + D-Alanyl-D-alanine (R01150, EC 6.3.2.4). Catalysed by D-alanine-D-alanine ligase: NQ487_10235, NQ487_27115.
- trans,trans-Farnesyl diphosphate => di-trans,poly-cis-Undecaprenyl diphosphate. trans,trans-Farnesyl diphosphate + 8 Isopentenyl diphosphate <=> di-trans,poly-cis-Undecaprenyl diphosphate + 8 Diphosphate (R06447, EC 2.5.1.31). Catalysed by undecaprenyl diphosphate synthase: NQ487_13805.
- di-trans,poly-cis-Undecaprenyl diphosphate => di-trans,poly-cis-Undecaprenyl phosphate. di-trans,poly-cis-Undecaprenyl diphosphate + H2O <=> di-trans,poly-cis-Undecaprenyl phosphate + Orthophosphate (R05627, EC 3.6.1.27). Catalysed by undecaprenyl-diphosphatase: NQ487_31250, NQ487_25620.

Other genes on the map:
- NQ487_19625: penicillin-binding protein [K05366; EC 2.4.99.28, 3.4.16.4]
- NQ487_11950: penicillin-binding transpeptidase domain-containing protein [K08384]
- NQ487_12340: D-alanyl-D-alanine carboxypeptidase [K07258; EC 3.4.16.4]

Name of this pathway: Peptidoglycan biosynthesis - Hungatella hathewayi
KEGG pathway hhj00550
Class: Metabolism > Glycan biosynthesis and metabolism

Peptidoglycan is a macromolecule made of long aminosugar strands cross-linked by short peptides. It forms the cell wall in bacteria surrounding the cytoplasmic membrane. The glycan strands are typically comprised of repeating N-acetylglucosamine (GlcNAc) and N-acetylmuramic acid (MurNAc) disaccharides. Each MurNAc is linked to a peptide of three to five amino acid residues. Disaccharide subunits are first assembled on the cytoplasmic side of the bacterial membrane on a polyisoprenoid anchor (lipid I and II). Polymerization of disaccharide subunits by transglycosylases and cross-linking of glycan strands by transpeptidases occur on the other side of the membrane. Bacterial cell wall biosynthesis inhibitors form a major class of antibiotics.
